EMBL GEMs Tsukamurella pseudospumae JCM 13375: Tyrosine, Tryptophan, and Phenylalanine Metabolism
Organism: Tsukamurella pseudospumae JCM 13375
19 reactions and 21 genes.
The model file names no subsystems; reactions are grouped by the subsystem or pathway that their identifiers have in BiGG, VMH, KEGG or MetaCyc, so a group may be only a fragment of its pathway.

1. 3-deoxy-D-arabino-heptulosonate 7-phosphate synthetase, EC 2.5.1.54
   D-Erythrose 4-phosphate + H2O + Phosphoenolpyruvate => 2-Dehydro-3-deoxy-D-arabino-heptonate 7-phosphate + Phosphate  (cytosol)
   Genes: WP_068569206.1 or WP_068574973.1

2. 3-dehydroquinate synthase, EC 4.2.3.4
   2-Dehydro-3-deoxy-D-arabino-heptonate 7-phosphate => 3-Dehydroquinate + Phosphate  (cytosol)
   Genes: WP_068746855.1

3. 3-dehydroquinate dehydratase, irreversible, EC 4.2.1.10
   3-Dehydroquinate => 3-Dehydroshikimate + H2O  (cytosol)
   Genes: WP_068744827.1

4. Shikimate dehydrogenase, EC 1.1.1.282
   3-Dehydroshikimate + H+ + Nicotinamide adenine dinucleotide phosphate - reduced <=> Nicotinamide adenine dinucleotide phosphate + Shikimate  (cytosol)
   Genes: WP_068569915.1 or WP_068745727.1

5. Shikimate kinase, EC 2.7.1.71
   ATP + Shikimate => ADP + H+ + Shikimate 5-phosphate  (cytosol)
   Genes: WP_068569154.1

6. 3-phosphoshikimate 1-carboxyvinyltransferase, EC 2.5.1.19
   Phosphoenolpyruvate + Shikimate 5-phosphate <=> 5-O-(1-Carboxyvinyl)-3-phosphoshikimate + Phosphate  (cytosol)
   Genes: WP_082789194.1

7. Chorismate synthase, EC 4.2.3.5
   5-O-(1-Carboxyvinyl)-3-phosphoshikimate => Chorismate + Phosphate  (cytosol)
   Genes: WP_082789472.1

8. Anthranilate synthase, EC 4.1.3.27
   Chorismate + L-Glutamine => Anthranilate + L-Glutamate + H+ + Pyruvate  (cytosol)
   Genes: WP_068569930.1

9. Anthranilate phosphoribosyltransferase, EC 2.4.2.18
   Anthranilate + 5-Phospho-alpha-D-ribose 1-diphosphate => Diphosphate + N-(5-Phospho-D-ribosyl)anthranilate  (cytosol)
   Genes: WP_068746896.1

10. Phosphoribosylanthranilate isomerase (irreversible), EC 5.3.1.24
   N-(5-Phospho-D-ribosyl)anthranilate => 1-(2-Carboxyphenylamino)-1-deoxy-D-ribulose 5-phosphate  (cytosol)
   Genes: WP_068571379.1 or WP_068743396.1

11. Indole-3-glycerol-phosphate synthase, EC 4.1.1.48
   1-(2-Carboxyphenylamino)-1-deoxy-D-ribulose 5-phosphate + H+ => C'-(3-Indolyl)-glycerol 3-phosphate + CO2 + H2O  (cytosol)
   Genes: WP_068569454.1

12. Tryptophan synthase (indoleglycerol phosphate), EC 4.2.1.20
   C'-(3-Indolyl)-glycerol 3-phosphate + L-Serine => Glyceraldehyde 3-phosphate + H2O + L-Tryptophan  (cytosol)
   Genes: WP_068569462.1 and WP_068569463.1

13. Tryptophan synthase (indoleglycerol phosphate), EC 4.2.1.20
   C'-(3-Indolyl)-glycerol 3-phosphate => Glyceraldehyde 3-phosphate + Indole  (cytosol)
   Genes: WP_068569462.1 and WP_068569463.1

14. Tryptophan synthase (indole), EC 4.2.1.20
   Indole + L-Serine => H2O + L-Tryptophan  (cytosol)
   Genes: WP_068743300.1 or (WP_068569462.1 and WP_068569463.1)

15. Phenylalanine transaminase, EC 2.6.1.9
   2-Oxoglutarate + L-Phenylalanine <=> L-Glutamate + Phenylpyruvate  (cytosol)
   Genes: WP_068743720.1 or WP_068746976.1

16. Tyrosine transaminase, EC 2.6.1.1, 2.6.1.5, 2.6.1.57
   2-Oxoglutarate + L-Tyrosine <=> 3-(4-Hydroxyphenyl)pyruvate + L-Glutamate  (cytosol)
   Genes: WP_068743720.1 or WP_068746976.1

17. Chorismate mutase, EC 5.4.99.5
   Chorismate => Prephenate  (cytosol)

18. Prephenate dehydrogenase, EC 1.3.1.12
   Nicotinamide adenine dinucleotide + Prephenate => 3-(4-Hydroxyphenyl)pyruvate + CO2 + Nicotinamide adenine dinucleotide - reduced  (cytosol)
   Genes: WP_068744262.1

19. Prephenate dehydratase, EC 4.2.1.91
   H+ + Prephenate => CO2 + H2O + Phenylpyruvate  (cytosol)
   Genes: WP_068745380.1

Genes: WP_068746896.1, WP_068569930.1, WP_082789472.1, WP_068569206.1, WP_068574973.1, WP_068746855.1, WP_068744827.1, WP_068569454.1, WP_068743720.1, WP_068746976.1, WP_068744262.1, WP_068745380.1, WP_068571379.1, WP_068743396.1, WP_082789194.1, WP_068569915.1, WP_068745727.1, WP_068569154.1, WP_068569462.1, WP_068569463.1, WP_068743300.1